Glycolysis/gluconeogenesis in Campylobacter ureolyticus UMB0112
Subsystem of AGORA2 Campylobacter ureolyticus UMB0112, a genome-scale metabolic model of Campylobacter ureolyticus UMB0112, version 2.01. It holds 12 reactions and 10 genes.

1. Enolase (ENO), EC 4.2.1.11
   D-Glycerate 2-phosphate ⇌ H2O + Phosphoenolpyruvate  (cytosol)
   Genes: CYJ41_RS05370

2. Pyruvate Kinase (PYK), EC 2.7.1.40
   ADP + H+ + Phosphoenolpyruvate → ATP + Pyruvate  (cytosol)
   Genes: CYJ41_RS00375

3. Fructose-Bisphosphate Aldolase (FBA), EC 4.1.2.13
   D-Fructose 1,6-bisphosphate ⇌ Dihydroxyacetone phosphate + Glyceraldehyde 3-phosphate  (cytosol)
   Genes: CYJ41_RS01265

4. Triose-Phosphate Isomerase (TPI), EC 5.3.1.1
   Dihydroxyacetone phosphate ⇌ Glyceraldehyde 3-phosphate  (cytosol)
   Genes: CYJ41_RS03750

5. Glyceraldehyde-3-Phosphate Dehydrogenase (GAPD), EC 1.2.1.12, 1.2.1.59
   Glyceraldehyde 3-phosphate + NAD+ + phosphate ⇌ 3-Phospho-D-glyceroyl phosphate + H+ + NADH  (cytosol)
   Genes: CYJ41_RS03760

6. Phosphoglycerate Kinase (PGK), EC 2.7.2.3
   3-Phospho-D-glycerate + ATP ⇌ 3-Phospho-D-glyceroyl phosphate + ADP  (cytosol)
   Genes: CYJ41_RS03755

7. Fructose-Bisphosphatase (FBP), EC 3.1.3.11
   D-Fructose 1,6-bisphosphate + H2O → D-Fructose 6-phosphate + phosphate  (cytosol)
   Genes: CYJ41_RS06105

8. beta-D-Glucose 6-phosphate ketol-isomerase (G6PI3), EC 5.3.1.9
   beta-D-glucose 6-phosphate ⇌ D-Fructose 6-phosphate  (cytosol)
   Genes: CYJ41_RS01315

9. Glucose-6-Phosphate Isomerase (PGI), EC 5.3.1.9
   D-Glucose 6-phosphate ⇌ D-Fructose 6-phosphate  (cytosol)
   Genes: CYJ41_RS01315

10. Phosphoglycerate Mutase (PGM), EC 5.4.2.1, 5.4.2.11, 5.4.2.12
   D-Glycerate 2-phosphate ⇌ 3-Phospho-D-glycerate  (cytosol)
   Genes: CYJ41_RS07815

11. Phosphoglucomutase (PGMT), EC 5.4.2.2, 5.4.2.5, 5.4.2.8
   D-Glucose 1-phosphate ⇌ D-Glucose 6-phosphate  (cytosol)
   Genes: CYJ41_RS02135

12. alpha-D-Glucose 6-phosphate ketol-isomerase (G6PI), EC 5.3.1.9
   D-Glucose 6-phosphate ⇌ beta-D-glucose 6-phosphate  (cytosol)
   Genes: CYJ41_RS01315

Genes: CYJ41_RS05370, CYJ41_RS01265, CYJ41_RS06105, CYJ41_RS01315, CYJ41_RS03760, CYJ41_RS03755, CYJ41_RS07815, CYJ41_RS02135, CYJ41_RS00375, CYJ41_RS03750